Pathway: Peptidoglycan biosynthesis - Malaciobacter canalis
KEGG pathway acaa00550
Organism: Malaciobacter canalis (Prokaryotes > Bacteria > Campylobacterota > Malaciobacter)
Genes are placed on KEGG's reference pathway by orthology. The organism may not use every step.
Class: Metabolism > Glycan biosynthesis and metabolism

Reactions
* UDP-N-acetyl-alpha-D-glucosamine => UDP-N-acetyl-3-(1-carboxyvinyl)-D-glucosamine. Phosphoenolpyruvate + UDP-N-acetyl-alpha-D-glucosamine <=> UDP-N-acetyl-3-(1-carboxyvinyl)-D-glucosamine + Orthophosphate (R00660, EC 2.5.1.7). Catalysed by UDP-N-acetylglucosamine 1-carboxyvinyltransferase: murA (ACAN_0202).
* UDP-N-acetyl-3-(1-carboxyvinyl)-D-glucosamine => UDP-N-acetylmuramate. UDP-N-acetylmuramate + NAD+ <=> UDP-N-acetyl-3-(1-carboxyvinyl)-D-glucosamine + NADH + H+ (R03191, EC 1.3.1.98). Catalysed by UDP-N-acetylmuramate dehydrogenase: murB (ACAN_2681).
* UDP-N-acetylmuramate => UDP-N-acetylmuramoyl-L-alanine. ATP + UDP-N-acetylmuramate + L-Alanine <=> ADP + Orthophosphate + UDP-N-acetylmuramoyl-L-alanine (R03193, EC 6.3.2.8). Catalysed by UDP-N-acetylmuramate--alanine ligase: murC (ACAN_2515).
* UDP-N-acetylmuramoyl-L-alanine => UDP-N-acetylmuramoyl-L-alanyl-D-glutamate. ATP + UDP-N-acetylmuramoyl-L-alanine + D-Glutamate <=> ADP + Orthophosphate + UDP-N-acetylmuramoyl-L-alanyl-D-glutamate (R02783, EC 6.3.2.9). Catalysed by UDP-N-acetylmuramoylalanine--D-glutamate ligase: murD (ACAN_2339).
* UDP-N-acetylmuramoyl-L-alanyl-gamma-D-glutamyl-L-lysine + D-Alanyl-D-alanine => UDPMurNAc(oyl-L-Ala-D-gamma-Glu-L-Lys-D-Ala-D-Ala). ATP + UDP-N-acetylmuramoyl-L-alanyl-gamma-D-glutamyl-L-lysine + D-Alanyl-D-alanine <=> ADP + Orthophosphate + UDPMurNAc(oyl-L-Ala-D-gamma-Glu-L-Lys-D-Ala-D-Ala) (R04573, EC 6.3.2.10). Catalysed by UDP-N-acetylmuramoyl-tripeptide--D-alanyl-D-alanine ligase: murF (ACAN_0968).
* UDPMurNAc(oyl-L-Ala-D-gamma-Glu-L-Lys-D-Ala-D-Ala) + di-trans,poly-cis-Undecaprenyl phosphate => MurAc(oyl-L-Ala-D-gamma-Glu-L-Lys-D-Ala-D-Ala)-diphospho-undecaprenol. UDPMurNAc(oyl-L-Ala-D-gamma-Glu-L-Lys-D-Ala-D-Ala) + di-trans,poly-cis-Undecaprenyl phosphate <=> UMP + MurAc(oyl-L-Ala-D-gamma-Glu-L-Lys-D-Ala-D-Ala)-diphospho-undecaprenol (R05629, EC 2.7.8.13). Catalysed by phospho-N-acetylmuramoyl-pentapeptide-transferase: mraY (ACAN_2340).
* MurAc(oyl-L-Ala-D-gamma-Glu-L-Lys-D-Ala-D-Ala)-diphospho-undecaprenol => Undecaprenyl-diphospho-N-acetylmuramoyl-(N-acetylglucosamine)-L-alanyl-gamma-D-glutamyl-L-lysyl-D-alanyl-D-alanine. MurAc(oyl-L-Ala-D-gamma-Glu-L-Lys-D-Ala-D-Ala)-diphospho-undecaprenol + UDP-N-acetyl-alpha-D-glucosamine <=> Undecaprenyl-diphospho-N-acetylmuramoyl-(N-acetylglucosamine)-L-alanyl-gamma-D-glutamyl-L-lysyl-D-alanyl-D-alanine + UDP (R05662, EC 2.4.1.227). Catalysed by UDP-N-acetylglucosamine--N-acetylmuramyl-(pentapeptide) pyrophosphoryl-undecaprenol N-acetylglucosamine transferase: murG (ACAN_2352).
* UDP-N-acetylmuramoyl-L-alanyl-D-glutamate => UDP-N-acetylmuramoyl-L-alanyl-gamma-D-glutamyl-meso-2,6-diaminopimelate. ATP + UDP-N-acetylmuramoyl-L-alanyl-D-glutamate + meso-2,6-Diaminoheptanedioate <=> ADP + Orthophosphate + UDP-N-acetylmuramoyl-L-alanyl-gamma-D-glutamyl-meso-2,6-diaminopimelate (R02788, EC 6.3.2.13). Catalysed by UDP-N-acetylmuramoyl-L-alanyl-D-glutamate--2,6-diaminopimelate ligase: murE (ACAN_0675).
* UDP-N-acetylmuramoyl-L-alanyl-gamma-D-glutamyl-meso-2,6-diaminopimelate + D-Alanyl-D-alanine => UDP-N-acetylmuramoyl-L-alanyl-D-glutamyl-6-carboxy-L-lysyl-D-alanyl-D-alanine. ATP + UDP-N-acetylmuramoyl-L-alanyl-gamma-D-glutamyl-meso-2,6-diaminopimelate + D-Alanyl-D-alanine <=> ADP + Orthophosphate + UDP-N-acetylmuramoyl-L-alanyl-D-glutamyl-6-carboxy-L-lysyl-D-alanyl-D-alanine (R04617, EC 6.3.2.10). Catalysed by UDP-N-acetylmuramoyl-tripeptide--D-alanyl-D-alanine ligase: murF.
* UDP-N-acetylmuramoyl-L-alanyl-D-glutamyl-6-carboxy-L-lysyl-D-alanyl-D-alanine + di-trans,poly-cis-Undecaprenyl phosphate => Undecaprenyl-diphospho-N-acetylmuramoyl-L-alanyl-D-glutamyl-meso-2,6-diaminopimeloyl-D-alanyl-D-alanine. UDP-N-acetylmuramoyl-L-alanyl-D-glutamyl-6-carboxy-L-lysyl-D-alanyl-D-alanine + di-trans,poly-cis-Undecaprenyl phosphate <=> UMP + Undecaprenyl-diphospho-N-acetylmuramoyl-L-alanyl-D-glutamyl-meso-2,6-diaminopimeloyl-D-alanyl-D-alanine (R05630, EC 2.7.8.13). Catalysed by phospho-N-acetylmuramoyl-pentapeptide-transferase: mraY.
* Undecaprenyl-diphospho-N-acetylmuramoyl-L-alanyl-D-glutamyl-meso-2,6-diaminopimeloyl-D-alanyl-D-alanine => Undecaprenyl-diphospho-N-acetylmuramoyl-(N-acetylglucosamine)-L-alanyl-D-glutamyl-meso-2,6-diaminopimeloyl-D-alanyl-D-alanine. Undecaprenyl-diphospho-N-acetylmuramoyl-L-alanyl-D-glutamyl-meso-2,6-diaminopimeloyl-D-alanyl-D-alanine + UDP-N-acetyl-alpha-D-glucosamine <=> Undecaprenyl-diphospho-N-acetylmuramoyl-(N-acetylglucosamine)-L-alanyl-D-glutamyl-meso-2,6-diaminopimeloyl-D-alanyl-D-alanine + UDP (R05032, EC 2.4.1.227). Catalysed by UDP-N-acetylglucosamine--N-acetylmuramyl-(pentapeptide) pyrophosphoryl-undecaprenol N-acetylglucosamine transferase: murG.
* UDP-N-acetyl-3-(1-carboxyvinyl)-D-glucosamine => UDP-N-acetylmuramate. UDP-N-acetylmuramate + NADP+ <=> UDP-N-acetyl-3-(1-carboxyvinyl)-D-glucosamine + NADPH + H+ (R03192, EC 1.3.1.98). Catalysed by UDP-N-acetylmuramate dehydrogenase: murB.
* D-Alanine <=> D-Alanyl-D-alanine. ATP + 2 D-Alanine <=> ADP + Orthophosphate + D-Alanyl-D-alanine (R01150, EC 6.3.2.4). Catalysed by D-alanine-D-alanine ligase: ddlA (ACAN_0966).
* trans,trans-Farnesyl diphosphate => di-trans,poly-cis-Undecaprenyl diphosphate. trans,trans-Farnesyl diphosphate + 8 Isopentenyl diphosphate <=> di-trans,poly-cis-Undecaprenyl diphosphate + 8 Diphosphate (R06447, EC 2.5.1.31). Catalysed by undecaprenyl diphosphate synthase: ispU (ACAN_2643).
* di-trans,poly-cis-Undecaprenyl diphosphate => di-trans,poly-cis-Undecaprenyl phosphate. di-trans,poly-cis-Undecaprenyl diphosphate + H2O <=> di-trans,poly-cis-Undecaprenyl phosphate + Orthophosphate (R05627, EC 3.6.1.27). Catalysed by undecaprenyl-diphosphatase: bacA (ACAN_2351).

Other genes on the map
* pbpA (ACAN_2344): penicillin-binding protein 1A [K05366; EC 2.4.99.28, 3.4.16.4]
* mrdA (ACAN_1664): penicillin-binding protein 2 [K05515; EC 3.4.16.4]
* ftsI (ACAN_2354): cell division protein FtsI / penicillin-binding protein [K03587; EC 3.4.16.4]
* ACAN_2733: D-alanyl-D-alanine carboxypeptidase, VanY family [K07260; EC 3.4.17.14]
* ACAN_0286: hypothetical protein [K07260; EC 3.4.17.14]
